Organism: Mycolicibacterium smegmatis MC2 155. Proteins placed by automatic annotation (unreviewed entries).

Member: ethanolamine ammonia-lyase (EC 4.3.1.7). Genes: eutB (MSMEG_1553, A0QSP6), eutC (MSMEG_1554, A0QSP7)
  ethanolamine = acetaldehyde + NH4(+) [RHEA:15313]

Pathway: ethanolamine degradation (amine and polyamine degradation) in Mycolicibacterium smegmatis MC2 155.
